# External stimuli response > salinity > gibberellin-abscisic acid signalling pathways crosstalk > ubiquitin protein ligase (XERICO)

Organism: Cenchrus purpureus
Source: MapMan bin assignment (PLAZA 5.0)

Genes assigned to this bin (3):
- GWHGAORA036777
- GWHGAORA011814
- GWHGAORA047991

Identifier: 26.6.2.2
Parent bin: External stimuli response > salinity > gibberellin-abscisic acid signalling pathways crosstalk
